Organism: Acinetobacter rongchengensis. Proteins placed by automatic annotation (unreviewed entries).

Sub-pathway: UDP-N-acetyl-alpha-D-glucosamine from N-acetyl-alpha-D-glucosamine 1-phosphate
Step 1 of 1: UDP-N-acetylglucosamine diphosphorylase (EC 2.7.7.23); glucosamine-1-phosphate N-acetyltransferase (EC 2.3.1.157). Genes: glmU (D7V20_16865, A0A3A8EP26)
  N-acetyl-alpha-D-glucosamine 1-phosphate + UTP + H(+) = UDP-N-acetyl-alpha-D-glucosamine + diphosphate [RHEA:13509]
  alpha-D-glucosamine 1-phosphate + acetyl-CoA = N-acetyl-alpha-D-glucosamine 1-phosphate + CoA + H(+) [RHEA:13725]

Pathway: UDP-N-acetyl-alpha-D-glucosamine biosynthesis (nucleotide-sugar biosynthesis) in Acinetobacter rongchengensis.
